# Enzyme classification > EC_5 isomerases > EC_5.4 intramolecular transferase

Organism: Triticum turgidum
Source: MapMan bin assignment (PLAZA 5.0)

Genes assigned to this bin (8):
TRITD2Av1G168970, TRITD2Av1G215880, TRITD2Bv1G140560, TRITD2Bv1G180050, TRITD3Av1G209900, TRITD3Bv1G193230, TRITD4Av1G068370, TRITD4Bv1G107490

Identifier: 50.5.4
Parent bin: Enzyme classification > EC_5 isomerases
